EMBL GEMs Meiothermus timidus DSM 17022: Lysine biosynthesis
Organism: Meiothermus timidus DSM 17022
4 reactions and 2 genes.
The model file names no subsystems; reactions are grouped by the subsystem or pathway that their identifiers have in BiGG, VMH, KEGG or MetaCyc, so a group may be only a fragment of its pathway.

1. Dihydrodipicolinate reductase (NADH) reversible (DHDPRx_r), EC 1.3.1.26
   2,3-Dihydrodipicolinate + H+ + NADH <-> NAD+ + 2,3,4,5-Tetrahydrodipicolinate  (cytosol)

2. L-2,3,4,5-tetrahydrodipicolinate N2-acetyltransferase (THPAT), EC 2.3.1.89
   Acetyl-CoA + H2O + 2,3,4,5-Tetrahydrodipicolinate -> CoA + N-Acetyl-L-2-amino-6-oxopimelate  (cytosol)
   Genes: WP_018466003.1

3. E N-acetyl-L,L-diaminopimelate aminotransferase (ADAPAT), EC 2.6.1.-
   L-Glutamate + N-Acetyl-L-2-amino-6-oxopimelate <-> 2-Oxoglutarate + N6-Acetyl-LL-2,6-diaminoheptanedioate  (cytosol)
   Genes: WP_018467089.1

4. N-acetyl-L,L-diaminopimelate deacetylase (DAPDA), EC 3.5.1.47
   H2O + N6-Acetyl-LL-2,6-diaminoheptanedioate <-> LL-2,6-Diaminoheptanedioate + Acetate  (cytosol)